lipoate biosynthesis and incorporation I

Organism: Setaria italica
Source: SetariaCyc table of 20230103 (computationally predicted pathway/genome database)

Identifier: PWY0-501
Pathway class: Lipoate Biosynthesis and Salvage
Linked pathways: an octanoyl-[acp] -> palmitate biosynthesis II (bacteria and plants); an octanoyl-[acp] -> palmitate biosynthesis II (bacteria and plants)
Evidence in the reference record: experimental

Summary (from the reference record of this pathway):
In Arabidopsis, elements of the pathway for lipoate biosynthesis appear to be present in both chloroplasts and mitochondria [PMID 12062419]. Lipoate synthase is found in both of these organelles [PMID 9808738, 12062419]. There is also evidence that octanoyl-ACP is produced in spinach [PMID 1988450] and pea [PMID 10671542].

Steps:
1. an octanoyl-[acp] + a [lipoyl-carrier protein]-L-lysine => a [lipoyl-carrier protein] N6-octanoyl-L-lysine + a soluble [acyl-carrier protein] + H+ (EC 2.3.1.181; RXN0-947)
   enzyme: octanoyl transferase, encoded by Seita.9G421600, Seita.3G374500, Seita.3G374400
2. 2 S-adenosyl-L-methionine + a [lipoyl-carrier protein] N6-octanoyl-L-lysine + an [Fe-S] cluster scaffold protein carrying a [4Fe-4S]+2 cluster + 6 H+ + 2 reduced ferredoxin [iron-sulfur] cluster => a [lipoyl-carrier protein]-N6-[(R)-dihydrolipoyl]-L-lysine + 2 5'-deoxyadenosine + 2 L-methionine + an [Fe-S] cluster scaffold protein + 2 S2- + 4 Fe2+ + 2 oxidized ferredoxin [iron-sulfur] cluster (EC 2.8.1.8; RXN0-949)
   enzyme: lipoyl synthase, encoded by Seita.5G332200, Seita.7G121200, Seita.3G183400

Genes (6): Seita.9G421600, Seita.3G374500, Seita.3G374400, Seita.5G332200, Seita.7G121200, Seita.3G183400
